# beta-Alanine metabolism - Odocoileus virginianus (white-tailed deer)
KEGG pathway ovr00410
Organism: Odocoileus virginianus (white-tailed deer) (Eukaryotes > Animals > Mammals > Artiodactyla)
The steps and any description are KEGG's general ones. This genome's genes are matched to them by orthology.
Class: Metabolism > Metabolism of other amino acids

Pyrimidine degradation, uracil => beta-alanine, thymine => 3-aminoisobutanoate (module M00046, complete in this genome)
1) Uracil <=> 5,6-Dihydrouracil. 5,6-Dihydrouracil + NADP+ <=> Uracil + NADPH + H+ (R00978, EC 1.3.1.2). Catalysed by dihydropyrimidine dehydrogenase (NADP+): DPYD (110146613).
2) 5,6-Dihydrouracil <=> 3-Ureidopropionate. 5,6-Dihydrouracil + H2O <=> 3-Ureidopropionate (R02269, EC 3.5.2.2). Catalysed by dihydropyrimidinase: DPYS (110132515).
3) 3-Ureidopropionate <=> beta-Alanine. 3-Ureidopropionate + H2O <=> beta-Alanine + CO2 + Ammonia (R00905, EC 3.5.1.6). Catalysed by beta-ureidopropionase: UPB1 (110146493).
4) New starting compound: Thymine => (R)-5,6-Dihydrothymine. (R)-5,6-Dihydrothymine + NADP+ <=> Thymine + NADPH + H+ (R01415, EC 1.3.1.2). Catalysed by dihydropyrimidine dehydrogenase (NADP+): DPYD.
5) (R)-5,6-Dihydrothymine => (R)-3-Ureidoisobutyrate. (R)-5,6-Dihydrothymine + H2O <=> (R)-3-Ureidoisobutyrate (R03055, EC 3.5.2.2). Catalysed by dihydropyrimidinase: DPYS.
6) (R)-3-Ureidoisobutyrate => (R)-3-Amino-2-methylpropanoate. (R)-3-Ureidoisobutyrate + H2O <=> (R)-3-Amino-2-methylpropanoate + CO2 + Ammonia (R04666, EC 3.5.1.6). Catalysed by beta-ureidopropionase: UPB1.

Malonate semialdehyde pathway, propanoyl-CoA => acetyl-CoA (module M00013, partly present)
1) Propanoyl-CoA <=> Propenoyl-CoA. Electron-transferring flavoprotein + Propanoyl-CoA <=> Reduced electron-transferring flavoprotein + Propenoyl-CoA (R04432, EC 1.3.8.1). Catalysed by butyryl-CoA dehydrogenase: ACADS (110142426). Alternatively: Propanoyl-CoA + Oxygen <=> Propenoyl-CoA + Hydrogen peroxide (R12356, EC 1.3.3.6). Catalysed by acyl-CoA oxidase: ACOX3 (110151556), ACOX1 (110152053).
2) Propenoyl-CoA <=> 3-Hydroxypropionyl-CoA. 3-Hydroxypropionyl-CoA <=> Propenoyl-CoA + H2O (R03045, EC 4.2.1.17). Catalysed by enoyl-CoA hydratase: ECHS1 (110128941); enoyl-CoA hydratase / 3-hydroxyacyl-CoA dehydrogenase / 3,2-trans-enoyl-CoA isomerase: EHHADH (110122987); enoyl-CoA hydratase / long-chain 3-hydroxyacyl-CoA dehydrogenase: HADHA (110150771).
3) 3-Hydroxypropionyl-CoA <=> 3-Hydroxypropanoate. 3-Hydroxypropanoate + CoA <=> 3-Hydroxypropionyl-CoA + H2O (R03158, EC 3.1.2.4). Catalysed by 3-hydroxyisobutyryl-CoA hydrolase: HIBCH (110144353).
4) 3-Hydroxypropanoate <=> 3-Oxopropanoate. Reaction R01608. No gene is listed for this step.
5) 3-Oxopropanoate => Acetyl-CoA. 3-Oxopropanoate + CoA + NAD+ <=> Acetyl-CoA + CO2 + NADH + H+ (R00705, EC 1.2.1.18, 1.2.1.27). Catalysed by malonate-semialdehyde dehydrogenase (acetylating) / methylmalonate-semialdehyde dehydrogenase: ALDH6A1 (110146181). Alternatively: 3-Oxopropanoate + CoA + NADP+ <=> Acetyl-CoA + CO2 + NADPH + H+ (R00706, EC 1.2.1.18). Catalysed by malonate-semialdehyde dehydrogenase (acetylating) / methylmalonate-semialdehyde dehydrogenase: ALDH6A1.

Further reactions
- beta-Alanine <=> 3-Oxopropanoate. beta-Alanine + 2-Oxoglutarate <=> 3-Oxopropanoate + L-Glutamate (R00908, EC 2.6.1.19). Catalysed by 4-aminobutyrate aminotransferase / (S)-3-amino-2-methylpropionate transaminase: ABAT (110136529).
- beta-Alanine <=> beta-Alanyl-L-lysine. ATP + L-Lysine + beta-Alanine <=> ADP + Orthophosphate + beta-Alanyl-L-lysine (R00910, EC 6.3.2.11). Catalysed by carnosine synthase: CARNS1 (110133672).
- beta-Alanine => beta-Alanyl-L-arginine. ATP + L-Arginine + beta-Alanine <=> ADP + Orthophosphate + beta-Alanyl-L-arginine (R00912, EC 6.3.2.11). Catalysed by carnosine synthase: CARNS1.
- beta-Alanine => Carnosine. ATP + L-Histidine + beta-Alanine <=> ADP + Orthophosphate + Carnosine (R01164, EC 6.3.2.11). Catalysed by carnosine synthase: CARNS1.
- Carnosine => beta-Alanine + L-Histidine. Carnosine + H2O <=> beta-Alanine + L-Histidine (R01166, EC 3.4.13.18, 3.4.13.20). Catalysed by beta-Ala-His dipeptidase: CNDP1 (110127029); cytosolic nonspecific dipeptidase: CNDP2 (110127019).
- beta-Alanine => beta-Alanyl-N(pi)-methyl-L-histidine. ATP + N(pi)-Methyl-L-histidine + beta-Alanine <=> ADP + Orthophosphate + beta-Alanyl-N(pi)-methyl-L-histidine (R03286, EC 6.3.2.11). Catalysed by carnosine synthase: CARNS1.
- beta-Alanyl-N(pi)-methyl-L-histidine => beta-Alanine. beta-Alanyl-N(pi)-methyl-L-histidine + H2O <=> beta-Alanine + N(pi)-Methyl-L-histidine (R03288, EC 3.4.13.20). Catalysed by beta-Ala-His dipeptidase: CNDP1.
- L-Aspartate => beta-Alanine. L-Aspartate <=> beta-Alanine + CO2 (R00489, EC 4.1.1.15). Catalysed by glutamate decarboxylase: GAD1 (110141563), 110142106, GAD2 (110149264).
- Malonyl-CoA => Acetyl-CoA. Malonyl-CoA <=> Acetyl-CoA + CO2 (R00233, EC 4.1.1.9). Catalysed by malonyl-CoA decarboxylase: MLYCD (110151680).
- 3-Aminopropanal => beta-Alanine. 3-Aminopropanal + NAD+ + H2O <=> beta-Alanine + NADH + H+ (R00904, EC 1.2.1.3, 1.2.1.5). Catalysed by aldehyde dehydrogenase (NAD+): ALDH3A2 (110138526), ALDH2 (110144292), ALDH1B1 (110148574); aldehyde dehydrogenase (NAD(P)+): 110129395, ALDH3B1 (110129407), ALDH3A1 (110138519); aldehyde dehydrogenase family 9 member A1: ALDH9A1 (110144632); aldehyde dehydrogenase family 7 member A1: ALDH7A1 (110128577).
- 4-Aminobutyraldehyde => 4-Aminobutanoate. 4-Aminobutyraldehyde + NAD+ + H2O <=> 4-Aminobutanoate + NADH + H+ (R02549, EC 1.2.1.3). Catalysed by aldehyde dehydrogenase (NAD+): ALDH3A2, ALDH2, ALDH1B1; aldehyde dehydrogenase family 9 member A1: ALDH9A1; aldehyde dehydrogenase family 7 member A1: ALDH7A1.

Modules complete in this genome
- Pyrimidine degradation, uracil => beta-alanine, thymine => 3-aminoisobutanoate (M00046)
